Phosphatidylglycerol biosynthesis in Sulfurimonas gotlandica GD1

Class: Phospholipid metabolism. Proteins placed by automatic annotation (unreviewed entries).

Other members. Genes: pgpA (SMGD1_0550, B6BKM0)
